MapMan bin: Protein homeostasis > proteolysis > serine-type peptidase activities > mitochondrion Clp-type protease complex > proteolytic component ClpP2
Species: Oryza sativa ssp. indica
Database: MapMan bin assignment (PLAZA 5.0)
Identifier: 19.4.2.8.1
Parent bin: Protein homeostasis > proteolysis > serine-type peptidase activities > mitochondrion Clp-type protease complex

Genes assigned to this bin (1):
- OsR498G0611589100.01
